Galactose metabolism in Chlamydophila abortus (strain S26/3)
Subsystem of Path2Models BMID000000141383, a genome-scale metabolic model of Chlamydophila abortus (strain S26/3). It holds 5 reactions and 2 genes.
The model assigns no subsystems; reactions are grouped by the KEGG pathway of their KEGG reaction, so a group may be only a fragment of its pathway. Arrows are two-way because the pipeline did not curate directions.

reaction | equation | compartment | EC | gene rule | PMID
MNXR4173_i: ATP:D-tagatose-6-phosphate 1-phosphotransferase | H(+) + D-tagatose 1,6-bisphosphate + ADP ⇌ ATP + D-tagatofuranose 6-phosphate(2-) | intracellular | 2.7.1.11, 2.7.1.144, 2.7.1.145, 2.7.1.56 | CAB581 | -
MNXR59463_i: CTP:D-Tagatose 6-phosphate 1-phosphotransferase | 2 H(+) + D-tagatose 1,6-bisphosphate + CDP ⇌ CTP(3-) + D-tagatofuranose 6-phosphate(2-) | intracellular | 2.7.1.11 | CAB581 | -
MNXR59464_i: UTP:D-Tagatose 6-phosphate 1-phosphotransferase | 2 H(+) + D-tagatose 1,6-bisphosphate + UDP ⇌ UTP (3-) + D-tagatofuranose 6-phosphate(2-) | intracellular | 2.7.1.11 | CAB581 | -
MNXR59465_i: ITP:D-Tagatose 6-phosphate 1-phosphotransferase | 2 H(+) + D-tagatose 1,6-bisphosphate + IDP ⇌ ITP(3-) + D-tagatofuranose 6-phosphate(2-) | intracellular | 2.7.1.11 | CAB581 | -
MNXR34277_i: alpha-D-Glucose 1-phosphate 1,6-phosphomutase | alpha-D-glucose 6-phosphate(2-) ⇌ alpha-D-glucose 1-phosphate(2-) | intracellular | 5.4.2.10, 5.4.2.2, 5.4.2.5, 5.4.2.6, 5.4.2.8 | MetaCyc_GJB0_343_MONOMER | -